N-acetylmuramate degradation in Pseudoduganella rivuli

Class: Amino-sugar metabolism. Proteins placed by automatic annotation (unreviewed entries).

Member: N-acetylmuramic acid 6-phosphate etherase (EC 4.2.1.126). Genes: murQ (GJ700_04045, A0A7X2LR65)
  N-acetyl-D-muramate 6-phosphate + H2O = N-acetyl-D-glucosamine 6-phosphate + (R)-lactate [RHEA:26410]
